Organism: Panicum virgatum
Source: PlantRegMap (part 1 of 2)

Genes with the motif in their promoter (2081):
Pavir.1KG005400, Pavir.1KG014900, Pavir.1KG015600, Pavir.1KG016100, Pavir.1KG024700, Pavir.1KG024800, Pavir.1KG025300, Pavir.1KG025800, Pavir.1KG028000, Pavir.1KG030500, Pavir.1KG036500, Pavir.1KG043600, Pavir.1KG049000, Pavir.1KG049800, Pavir.1KG059000, Pavir.1KG061600, Pavir.1KG065300, Pavir.1KG079600, Pavir.1KG080400, Pavir.1KG081700, Pavir.1KG085600, Pavir.1KG093100, Pavir.1KG097400, Pavir.1KG098200, Pavir.1KG106600,
Pavir.1KG109600, Pavir.1KG126400, Pavir.1KG127000, Pavir.1KG139800, Pavir.1KG161300, Pavir.1KG167700, Pavir.1KG173200, Pavir.1KG175100, Pavir.1KG184700, Pavir.1KG187600, Pavir.1KG189900, Pavir.1KG193400, Pavir.1KG193700, Pavir.1KG197700, Pavir.1KG207500, Pavir.1KG208900, Pavir.1KG217700, Pavir.1KG222800, Pavir.1KG226000, Pavir.1KG226600, Pavir.1KG231000, Pavir.1KG237800, Pavir.1KG251800, Pavir.1KG252200, Pavir.1KG256500,
Pavir.1KG261200, Pavir.1KG280800, Pavir.1KG285600, Pavir.1KG292100, Pavir.1KG299600, Pavir.1KG307400, Pavir.1KG326200, Pavir.1KG331500, Pavir.1KG331600, Pavir.1KG365300, Pavir.1KG371500, Pavir.1KG379100, Pavir.1KG401700, Pavir.1KG414600, Pavir.1KG428500, Pavir.1KG435100, Pavir.1KG450700, Pavir.1KG460700, Pavir.1KG462000, Pavir.1KG463000, Pavir.1KG465100, Pavir.1KG465700, Pavir.1KG473900, Pavir.1KG474300, Pavir.1KG475500,
Pavir.1KG479100, Pavir.1KG510200, Pavir.1KG512700, Pavir.1KG514500, Pavir.1KG515300, Pavir.1KG517400, Pavir.1KG520900, Pavir.1KG525200, Pavir.1KG525300, Pavir.1KG526300, Pavir.1KG527000, Pavir.1KG529300, Pavir.1KG529400, Pavir.1KG531000, Pavir.1KG533200, Pavir.1KG533400, Pavir.1KG537500, Pavir.1KG555900, Pavir.1KG556900, Pavir.1NG002300, Pavir.1NG017900, Pavir.1NG025000, Pavir.1NG025100, Pavir.1NG029600, Pavir.1NG040200,
Pavir.1NG053800, Pavir.1NG054100, Pavir.1NG056200, Pavir.1NG059500, Pavir.1NG062500, Pavir.1NG080700, Pavir.1NG082100, Pavir.1NG083300, Pavir.1NG086000, Pavir.1NG087400, Pavir.1NG096700, Pavir.1NG100000, Pavir.1NG101000, Pavir.1NG105000, Pavir.1NG109900, Pavir.1NG110600, Pavir.1NG119900, Pavir.1NG123400, Pavir.1NG132300, Pavir.1NG134300, Pavir.1NG147800, Pavir.1NG153200, Pavir.1NG155300, Pavir.1NG155400, Pavir.1NG158500,
Pavir.1NG158700, Pavir.1NG161500, Pavir.1NG167600, Pavir.1NG169200, Pavir.1NG172500, Pavir.1NG174300, Pavir.1NG177100, Pavir.1NG181300, Pavir.1NG186400, Pavir.1NG188300, Pavir.1NG188400, Pavir.1NG191700, Pavir.1NG204200, Pavir.1NG213000, Pavir.1NG216400, Pavir.1NG217600, Pavir.1NG224900, Pavir.1NG226900, Pavir.1NG241700, Pavir.1NG248900, Pavir.1NG253100, Pavir.1NG258600, Pavir.1NG259100, Pavir.1NG271100, Pavir.1NG272300,
Pavir.1NG286200, Pavir.1NG295000, Pavir.1NG334200, Pavir.1NG334800, Pavir.1NG336300, Pavir.1NG337300, Pavir.1NG341000, Pavir.1NG345200, Pavir.1NG358000, Pavir.1NG375100, Pavir.1NG377500, Pavir.1NG379600, Pavir.1NG380000, Pavir.1NG382400, Pavir.1NG388900, Pavir.1NG389000, Pavir.1NG390200, Pavir.1NG392000, Pavir.1NG401100, Pavir.1NG402900, Pavir.1NG416800, Pavir.1NG418100, Pavir.1NG427400, Pavir.1NG428000, Pavir.1NG428100,
Pavir.1NG431500, Pavir.1NG431800, Pavir.1NG432500, Pavir.1NG432700, Pavir.1NG445900, Pavir.1NG447100, Pavir.1NG448800, Pavir.1NG466500, Pavir.1NG470300, Pavir.1NG476700, Pavir.1NG488200, Pavir.1NG503300, Pavir.1NG504000, Pavir.1NG508900, Pavir.1NG510100, Pavir.1NG515800, Pavir.1NG523500, Pavir.1NG530900, Pavir.1NG531200, Pavir.1NG531500, Pavir.1NG534700, Pavir.1NG539600, Pavir.1NG541900, Pavir.1NG560800, Pavir.1NG563700,
Pavir.2KG017300, Pavir.2KG019400, Pavir.2KG021200, Pavir.2KG024400, Pavir.2KG028500, Pavir.2KG039600, Pavir.2KG040100, Pavir.2KG040200, Pavir.2KG041000, Pavir.2KG041200, Pavir.2KG043200, Pavir.2KG046000, Pavir.2KG047900, Pavir.2KG055200, Pavir.2KG062000, Pavir.2KG064700, Pavir.2KG065300, Pavir.2KG066500, Pavir.2KG068900, Pavir.2KG077500, Pavir.2KG079600, Pavir.2KG079800, Pavir.2KG083200, Pavir.2KG083500, Pavir.2KG087700,
Pavir.2KG099500, Pavir.2KG103100, Pavir.2KG103800, Pavir.2KG116500, Pavir.2KG123700, Pavir.2KG137000, Pavir.2KG141400, Pavir.2KG142000, Pavir.2KG152000, Pavir.2KG163400, Pavir.2KG169100, Pavir.2KG169700, Pavir.2KG174400, Pavir.2KG175100, Pavir.2KG175400, Pavir.2KG178700, Pavir.2KG188500, Pavir.2KG194100, Pavir.2KG195600, Pavir.2KG198100, Pavir.2KG198700, Pavir.2KG201400, Pavir.2KG206800, Pavir.2KG215800, Pavir.2KG216400,
Pavir.2KG218200, Pavir.2KG218600, Pavir.2KG220900, Pavir.2KG222100, Pavir.2KG227700, Pavir.2KG229500, Pavir.2KG236900, Pavir.2KG245000, Pavir.2KG255700, Pavir.2KG260500, Pavir.2KG261400, Pavir.2KG265600, Pavir.2KG269900, Pavir.2KG270800, Pavir.2KG271100, Pavir.2KG279100, Pavir.2KG281300, Pavir.2KG284900, Pavir.2KG285000, Pavir.2KG285700, Pavir.2KG285900, Pavir.2KG286200, Pavir.2KG286400, Pavir.2KG289800, Pavir.2KG289900,
Pavir.2KG291300, Pavir.2KG293600, Pavir.2KG297900, Pavir.2KG300600, Pavir.2KG308200, Pavir.2KG317600, Pavir.2KG318500, Pavir.2KG321900, Pavir.2KG322000, Pavir.2KG326700, Pavir.2KG330200, Pavir.2KG330300, Pavir.2KG334400, Pavir.2KG340300, Pavir.2KG350600, Pavir.2KG351500, Pavir.2KG354800, Pavir.2KG368700, Pavir.2KG369500, Pavir.2KG373600, Pavir.2KG375400, Pavir.2KG378400, Pavir.2KG381000, Pavir.2KG382500, Pavir.2KG395300,
Pavir.2KG400400, Pavir.2KG402200, Pavir.2KG403800, Pavir.2KG403900, Pavir.2KG406000, Pavir.2KG406500, Pavir.2KG412600, Pavir.2KG413500, Pavir.2KG423700, Pavir.2KG426800, Pavir.2KG426900, Pavir.2KG427800, Pavir.2KG430500, Pavir.2KG430900, Pavir.2KG438000, Pavir.2KG440700, Pavir.2KG440900, Pavir.2KG441100, Pavir.2KG446700, Pavir.2KG448800, Pavir.2KG450500, Pavir.2KG464700, Pavir.2KG466900, Pavir.2KG470300, Pavir.2KG472800,
Pavir.2KG476200, Pavir.2KG477600, Pavir.2KG480100, Pavir.2KG482000, Pavir.2KG483900, Pavir.2KG488900, Pavir.2KG510900, Pavir.2KG513800, Pavir.2KG520300, Pavir.2KG520500, Pavir.2KG529200, Pavir.2KG537500, Pavir.2KG539300, Pavir.2KG541600, Pavir.2KG552000, Pavir.2KG553800, Pavir.2KG554900, Pavir.2KG563500, Pavir.2KG565700, Pavir.2KG566600, Pavir.2KG566700, Pavir.2KG569200, Pavir.2KG573200, Pavir.2KG575600, Pavir.2KG575700,
Pavir.2KG576800, Pavir.2KG584200, Pavir.2KG592500, Pavir.2KG595000, Pavir.2NG000600, Pavir.2NG002600, Pavir.2NG009100, Pavir.2NG009800, Pavir.2NG012100, Pavir.2NG013500, Pavir.2NG017200, Pavir.2NG018200, Pavir.2NG022300, Pavir.2NG023700, Pavir.2NG026300, Pavir.2NG035600, Pavir.2NG047200, Pavir.2NG060400, Pavir.2NG069800, Pavir.2NG071300, Pavir.2NG077500, Pavir.2NG099400, Pavir.2NG099500, Pavir.2NG101000, Pavir.2NG101300,
Pavir.2NG102200, Pavir.2NG103500, Pavir.2NG113700, Pavir.2NG123400, Pavir.2NG132900, Pavir.2NG135500, Pavir.2NG143600, Pavir.2NG149600, Pavir.2NG149700, Pavir.2NG165800, Pavir.2NG169700, Pavir.2NG172400, Pavir.2NG174500, Pavir.2NG179900, Pavir.2NG181000, Pavir.2NG181200, Pavir.2NG188400, Pavir.2NG193100, Pavir.2NG195800, Pavir.2NG200000, Pavir.2NG202100, Pavir.2NG204000, Pavir.2NG204100, Pavir.2NG205900, Pavir.2NG209300,
Pavir.2NG211000, Pavir.2NG215100, Pavir.2NG219400, Pavir.2NG219500, Pavir.2NG221200, Pavir.2NG221300, Pavir.2NG222700, Pavir.2NG226100, Pavir.2NG233300, Pavir.2NG245200, Pavir.2NG246300, Pavir.2NG246800, Pavir.2NG250900, Pavir.2NG255500, Pavir.2NG256900, Pavir.2NG263200, Pavir.2NG275600, Pavir.2NG276300, Pavir.2NG280000, Pavir.2NG282700, Pavir.2NG283400, Pavir.2NG293000, Pavir.2NG297800, Pavir.2NG302300, Pavir.2NG302900,
Pavir.2NG311300, Pavir.2NG317700, Pavir.2NG324600, Pavir.2NG337900, Pavir.2NG347200, Pavir.2NG351700, Pavir.2NG353700, Pavir.2NG360300, Pavir.2NG361800, Pavir.2NG364300, Pavir.2NG369600, Pavir.2NG373000, Pavir.2NG377500, Pavir.2NG380900, Pavir.2NG386100, Pavir.2NG387900, Pavir.2NG389300, Pavir.2NG394200, Pavir.2NG394900, Pavir.2NG420500, Pavir.2NG422600, Pavir.2NG422800, Pavir.2NG425600, Pavir.2NG426800, Pavir.2NG427900,
Pavir.2NG442000, Pavir.2NG442800, Pavir.2NG450000, Pavir.2NG450200, Pavir.2NG458100, Pavir.2NG460900, Pavir.2NG461000, Pavir.2NG471500, Pavir.2NG485200, Pavir.2NG486500, Pavir.2NG487800, Pavir.2NG490100, Pavir.2NG490600, Pavir.2NG491200, Pavir.2NG492500, Pavir.2NG497600, Pavir.2NG505600, Pavir.2NG506900, Pavir.2NG507000, Pavir.2NG509200, Pavir.2NG510000, Pavir.2NG517000, Pavir.2NG527700, Pavir.2NG532600, Pavir.2NG539600,
Pavir.2NG541300, Pavir.2NG545600, Pavir.2NG555100, Pavir.2NG566400, Pavir.2NG570400, Pavir.2NG577800, Pavir.2NG578100, Pavir.2NG579200, Pavir.2NG583400, Pavir.2NG586100, Pavir.2NG603500, Pavir.2NG612500, Pavir.2NG619700, Pavir.2NG619800, Pavir.2NG621000, Pavir.2NG637200, Pavir.2NG642100, Pavir.2NG643000, Pavir.2NG643100, Pavir.2NG644600, Pavir.2NG647300, Pavir.3KG018100, Pavir.3KG022000, Pavir.3KG031300, Pavir.3KG040400,
Pavir.3KG044100, Pavir.3KG046900, Pavir.3KG047600, Pavir.3KG051200, Pavir.3KG052000, Pavir.3KG058900, Pavir.3KG059500, Pavir.3KG059900, Pavir.3KG060600, Pavir.3KG063500, Pavir.3KG065000, Pavir.3KG067600, Pavir.3KG078000, Pavir.3KG081100, Pavir.3KG082200, Pavir.3KG090400, Pavir.3KG093800, Pavir.3KG094100, Pavir.3KG098600, Pavir.3KG110100, Pavir.3KG111500, Pavir.3KG122500, Pavir.3KG125900, Pavir.3KG130100, Pavir.3KG136100,
Pavir.3KG144600, Pavir.3KG146100, Pavir.3KG163700, Pavir.3KG163800, Pavir.3KG170800, Pavir.3KG178400, Pavir.3KG184500, Pavir.3KG184600, Pavir.3KG194900, Pavir.3KG197100, Pavir.3KG198400, Pavir.3KG202900, Pavir.3KG214100, Pavir.3KG222000, Pavir.3KG226700, Pavir.3KG231500, Pavir.3KG233700, Pavir.3KG240100, Pavir.3KG244300, Pavir.3KG251600, Pavir.3KG252900, Pavir.3KG255600, Pavir.3KG256100, Pavir.3KG259600, Pavir.3KG260800,
Pavir.3KG261200, Pavir.3KG262200, Pavir.3KG263200, Pavir.3KG271600, Pavir.3KG280000, Pavir.3KG280200, Pavir.3KG285500, Pavir.3KG290100, Pavir.3KG298300, Pavir.3KG307700, Pavir.3KG309600, Pavir.3KG310300, Pavir.3KG311800, Pavir.3KG312700, Pavir.3KG320200, Pavir.3KG322500, Pavir.3KG327600, Pavir.3KG329200, Pavir.3KG336100, Pavir.3KG337900, Pavir.3KG339900, Pavir.3KG344200, Pavir.3KG347700, Pavir.3KG351000, Pavir.3KG354400,
Pavir.3KG354500, Pavir.3KG365700, Pavir.3KG371500, Pavir.3KG373800, Pavir.3KG382900, Pavir.3KG386100, Pavir.3KG392500, Pavir.3KG399500, Pavir.3KG403100, Pavir.3KG406400, Pavir.3KG410000, Pavir.3KG413200, Pavir.3KG416500, Pavir.3KG428300, Pavir.3KG439300, Pavir.3KG439900, Pavir.3KG440900, Pavir.3KG441100, Pavir.3KG442600, Pavir.3KG443000, Pavir.3KG448700, Pavir.3KG454500, Pavir.3KG465100, Pavir.3KG467100, Pavir.3KG478400,
Pavir.3KG478600, Pavir.3KG484800, Pavir.3KG491800, Pavir.3KG492000, Pavir.3KG493100, Pavir.3KG503400, Pavir.3KG511800, Pavir.3KG514500, Pavir.3KG518600, Pavir.3KG527800, Pavir.3KG541100, Pavir.3KG544700, Pavir.3KG545800, Pavir.3KG547400, Pavir.3KG558000, Pavir.3KG563000, Pavir.3KG569700, Pavir.3KG571300, Pavir.3KG572400, Pavir.3KG572500, Pavir.3KG573800, Pavir.3NG000600, Pavir.3NG014500, Pavir.3NG015700, Pavir.3NG025600,
Pavir.3NG027200, Pavir.3NG027900, Pavir.3NG029700, Pavir.3NG036200, Pavir.3NG042300, Pavir.3NG042800, Pavir.3NG053300, Pavir.3NG056200, Pavir.3NG061600, Pavir.3NG061700, Pavir.3NG061800, Pavir.3NG066900, Pavir.3NG070000, Pavir.3NG082700, Pavir.3NG093600, Pavir.3NG101500, Pavir.3NG117800, Pavir.3NG125700, Pavir.3NG142900, Pavir.3NG144900, Pavir.3NG145700, Pavir.3NG148200, Pavir.3NG151600, Pavir.3NG152600, Pavir.3NG166100,
Pavir.3NG185300, Pavir.3NG187500, Pavir.3NG189000, Pavir.3NG199700, Pavir.3NG208100, Pavir.3NG210200, Pavir.3NG212700, Pavir.3NG220500, Pavir.3NG232000, Pavir.3NG241200, Pavir.3NG250000, Pavir.3NG252000, Pavir.3NG256900, Pavir.3NG260700, Pavir.3NG268200, Pavir.3NG275000, Pavir.3NG281400, Pavir.3NG282000, Pavir.3NG284400, Pavir.3NG290200, Pavir.3NG291900, Pavir.3NG293600, Pavir.3NG297300, Pavir.3NG297500, Pavir.3NG312200,
Pavir.3NG319000, Pavir.3NG324200, Pavir.3NG326300, Pavir.3NG327300, Pavir.4KG001600, Pavir.4KG005900, Pavir.4KG006000, Pavir.4KG009800, Pavir.4KG012400, Pavir.4KG014700, Pavir.4KG016600, Pavir.4KG019700, Pavir.4KG020600, Pavir.4KG022000, Pavir.4KG027400, Pavir.4KG033600, Pavir.4KG033700, Pavir.4KG035200, Pavir.4KG037300, Pavir.4KG043100, Pavir.4KG047300, Pavir.4KG051000, Pavir.4KG053100, Pavir.4KG060100, Pavir.4KG062500,
Pavir.4KG063600, Pavir.4KG065900, Pavir.4KG068100, Pavir.4KG068200, Pavir.4KG070300, Pavir.4KG093200, Pavir.4KG097900, Pavir.4KG105200, Pavir.4KG107900, Pavir.4KG111600, Pavir.4KG119000, Pavir.4KG123000, Pavir.4KG127200, Pavir.4KG138300, Pavir.4KG144800, Pavir.4KG151000, Pavir.4KG164600, Pavir.4KG170100, Pavir.4KG181200, Pavir.4KG185400, Pavir.4KG203200, Pavir.4KG208000, Pavir.4KG209800, Pavir.4KG211400, Pavir.4KG213600,
Pavir.4KG214300, Pavir.4KG214800, Pavir.4KG217200, Pavir.4KG217800, Pavir.4KG224300, Pavir.4KG229100, Pavir.4KG232600, Pavir.4KG233100, Pavir.4KG247300, Pavir.4KG256700, Pavir.4KG259700, Pavir.4KG269300, Pavir.4KG272800, Pavir.4KG281600, Pavir.4KG296700, Pavir.4KG296800, Pavir.4KG298000, Pavir.4KG298400, Pavir.4KG302200, Pavir.4KG302300, Pavir.4KG302600, Pavir.4KG303800, Pavir.4KG306500, Pavir.4KG307700, Pavir.4KG309800,
Pavir.4KG313800, Pavir.4KG326800, Pavir.4KG331200, Pavir.4KG335500, Pavir.4KG337100, Pavir.4KG354700, Pavir.4KG363400, Pavir.4KG368200, Pavir.4KG375500, Pavir.4KG400800, Pavir.4KG404800, Pavir.4KG406100, Pavir.4KG407200, Pavir.4NG000900, Pavir.4NG010000, Pavir.4NG023800, Pavir.4NG029500, Pavir.4NG033600, Pavir.4NG039400, Pavir.4NG042100, Pavir.4NG048600, Pavir.4NG053100, Pavir.4NG068700, Pavir.4NG071700, Pavir.4NG080200,
Pavir.4NG083400, Pavir.4NG091600, Pavir.4NG092000, Pavir.4NG092200, Pavir.4NG097400, Pavir.4NG098300, Pavir.4NG101000, Pavir.4NG117900, Pavir.4NG119400, Pavir.4NG124600, Pavir.4NG136500, Pavir.4NG136900, Pavir.4NG138500, Pavir.4NG139900, Pavir.4NG140500, Pavir.4NG140900, Pavir.4NG141500, Pavir.4NG142000, Pavir.4NG142800, Pavir.4NG149800, Pavir.4NG156200, Pavir.4NG156300, Pavir.4NG159600, Pavir.4NG167200, Pavir.4NG167500,
Pavir.4NG167600, Pavir.4NG175500, Pavir.4NG177900, Pavir.4NG179900, Pavir.4NG180500, Pavir.4NG183000, Pavir.4NG188900, Pavir.4NG189000, Pavir.4NG191200, Pavir.4NG192800, Pavir.4NG192900, Pavir.4NG193600, Pavir.4NG209100, Pavir.4NG209300, Pavir.4NG212800, Pavir.4NG213700, Pavir.4NG215200, Pavir.4NG215700, Pavir.4NG225000, Pavir.4NG226000, Pavir.4NG227000, Pavir.4NG227300, Pavir.4NG235200, Pavir.4NG235600, Pavir.4NG238100,
Pavir.4NG239100, Pavir.4NG239200, Pavir.4NG256500, Pavir.4NG259000, Pavir.4NG261400, Pavir.4NG268200, Pavir.4NG272700, Pavir.4NG273000, Pavir.4NG286700, Pavir.4NG288900, Pavir.4NG295800, Pavir.4NG302100, Pavir.4NG302300, Pavir.4NG308500, Pavir.4NG313200, Pavir.4NG313700, Pavir.4NG318600, Pavir.4NG318700, Pavir.4NG336900, Pavir.4NG338600, Pavir.4NG340900, Pavir.4NG344200, Pavir.5KG003200, Pavir.5KG018100, Pavir.5KG026500,
Pavir.5KG032600, Pavir.5KG035500, Pavir.5KG045600, Pavir.5KG054800, Pavir.5KG056100, Pavir.5KG060100, Pavir.5KG076000, Pavir.5KG079100, Pavir.5KG079200, Pavir.5KG079600, Pavir.5KG083100, Pavir.5KG084400, Pavir.5KG090100, Pavir.5KG101300, Pavir.5KG108100, Pavir.5KG108700, Pavir.5KG109800, Pavir.5KG122800, Pavir.5KG132000, Pavir.5KG138300, Pavir.5KG140100, Pavir.5KG141100, Pavir.5KG142800, Pavir.5KG144900, Pavir.5KG147500,
Pavir.5KG154200, Pavir.5KG158200, Pavir.5KG158800, Pavir.5KG169000, Pavir.5KG173500, Pavir.5KG174300, Pavir.5KG175900, Pavir.5KG176800, Pavir.5KG181200, Pavir.5KG184800, Pavir.5KG188200, Pavir.5KG191800, Pavir.5KG193600, Pavir.5KG194400, Pavir.5KG198500, Pavir.5KG199400, Pavir.5KG208500, Pavir.5KG214800, Pavir.5KG222000, Pavir.5KG234300, Pavir.5KG237400, Pavir.5KG239100, Pavir.5KG240400, Pavir.5KG243800, Pavir.5KG244200,
Pavir.5KG246100, Pavir.5KG254700, Pavir.5KG263300, Pavir.5KG279100, Pavir.5KG294900, Pavir.5KG295700, Pavir.5KG296400, Pavir.5KG299300, Pavir.5KG304400, Pavir.5KG324700, Pavir.5KG325300, Pavir.5KG328100, Pavir.5KG330000, Pavir.5KG330400, Pavir.5KG332000, Pavir.5KG333400, Pavir.5KG333800, Pavir.5KG336000, Pavir.5KG337000, Pavir.5KG345300, Pavir.5KG357600, Pavir.5KG358600, Pavir.5KG359400, Pavir.5KG372400, Pavir.5KG373800,
Pavir.5KG385300, Pavir.5KG389100, Pavir.5KG394300, Pavir.5KG399200, Pavir.5KG413400, Pavir.5KG413500, Pavir.5KG414700, Pavir.5KG427700, Pavir.5KG435300, Pavir.5KG447600, Pavir.5KG455300, Pavir.5KG457800, Pavir.5KG457900, Pavir.5KG467300, Pavir.5KG469000, Pavir.5KG469200, Pavir.5KG471000, Pavir.5KG471600, Pavir.5KG474300, Pavir.5KG480400, Pavir.5KG493000, Pavir.5KG496700, Pavir.5KG509600, Pavir.5KG517300, Pavir.5KG519500,
Pavir.5KG520600, Pavir.5KG520700, Pavir.5KG521500, Pavir.5KG525700, Pavir.5KG527400, Pavir.5KG529600, Pavir.5KG540100, Pavir.5KG550400, Pavir.5KG561100, Pavir.5KG561200, Pavir.5KG564100, Pavir.5KG571800, Pavir.5KG574900, Pavir.5KG578000, Pavir.5KG578900, Pavir.5KG585800, Pavir.5KG591600, Pavir.5KG595600, Pavir.5KG597800, Pavir.5KG601000, Pavir.5KG601500, Pavir.5KG601600, Pavir.5KG608400, Pavir.5KG620000, Pavir.5KG624400,
Pavir.5KG626300, Pavir.5KG634200, Pavir.5KG635100, Pavir.5KG637600, Pavir.5KG645800, Pavir.5KG653400, Pavir.5KG654100, Pavir.5KG668000, Pavir.5KG668100, Pavir.5KG670400, Pavir.5KG671800, Pavir.5KG679000, Pavir.5KG680100, Pavir.5KG688600, Pavir.5KG695000, Pavir.5KG698400, Pavir.5KG702700, Pavir.5KG704000, Pavir.5KG732200, Pavir.5KG744800, Pavir.5KG750900, Pavir.5KG752700, Pavir.5KG752800, Pavir.5KG757300, Pavir.5KG762000,
Pavir.5KG762500, Pavir.5KG763300, Pavir.5KG772200, Pavir.5NG007500, Pavir.5NG011900, Pavir.5NG017200, Pavir.5NG025300, Pavir.5NG034600, Pavir.5NG036500, Pavir.5NG039900, Pavir.5NG042500, Pavir.5NG049200, Pavir.5NG069300, Pavir.5NG075200, Pavir.5NG077700, Pavir.5NG084000, Pavir.5NG096100, Pavir.5NG109100, Pavir.5NG111700, Pavir.5NG118200, Pavir.5NG119100, Pavir.5NG149700, Pavir.5NG154400, Pavir.5NG164000, Pavir.5NG169700,
Pavir.5NG169800, Pavir.5NG174400, Pavir.5NG185200, Pavir.5NG191500, Pavir.5NG191700, Pavir.5NG192400, Pavir.5NG192800, Pavir.5NG193400, Pavir.5NG193600, Pavir.5NG194400, Pavir.5NG195200, Pavir.5NG200000, Pavir.5NG202800, Pavir.5NG210400, Pavir.5NG213700, Pavir.5NG220500, Pavir.5NG222800, Pavir.5NG232200, Pavir.5NG232900, Pavir.5NG237200, Pavir.5NG237600, Pavir.5NG240900, Pavir.5NG248100, Pavir.5NG249600, Pavir.5NG256500

Regulon: Pavir.7NG175500 targets
